Riboflavin/FAD biosynthesis in Trabulsiella odontotermitis TBY01

Genome GCF_030053895.1 (Gammaproteobacteria); 7 of 12 orthologous groups present.

- ribA, GTP cyclohydrolase II (COG0807; EC 3.5.4.25): QMG90_RS10460 (WP_038154295.1, 196 aa)
  GTP + 4 H2O = 2,5-diamino-6-hydroxy-4-(5-phosphoribosylamino)-pyrimidine + formate + 2 phosphate + 3 H(+)
- RibD1, Diaminohydroxyphosphoribosylaminopyrimidine deaminase (COG0117; EC 3.5.4.26): QMG90_RS16535 (WP_283280735.1, 368 aa)
  2,5-diamino-6-hydroxy-4-(5-phosphoribosylamino)-pyrimidine + H2O + H(+) = 5-amino-6-(5-phospho-D-ribosylamino)uracil + NH4(+)
- RibD2, 5-amino-6-(5-phosphoribosylamino)uracil reductase (COG1985; EC 1.1.1.193): QMG90_RS16535 (WP_283280735.1, 368 aa)
  5-amino-6-(5-phospho-D-ribitylamino)uracil + NADP(+) = 5-amino-6-(5-phospho-D-ribosylamino)uracil + NADPH + H(+)
- RibB, 3,4-dihydroxy-2-butanone 4-phosphate synthase (COG0108; EC 4.1.99.12): QMG90_RS03165 (WP_283282682.1, 217 aa)
  D-ribulose 5-phosphate = (2S)-2-hydroxy-3-oxobutyl phosphate + formate + H(+)
- RibE, 6,7-dimethyl-8-ribityllumazine synthase (COG0054; EC 2.5.1.78): QMG90_RS16530 (WP_283280734.1, 156 aa)
  (2S)-2-hydroxy-3-oxobutyl phosphate + 5-amino-6-(D-ribitylamino)uracil = 6,7-dimethyl-8-(1-D-ribityl)lumazine + phosphate + 2 H2O + H(+)
- RibC, Riboflavin synthase (COG0307; EC 2.5.1.9): QMG90_RS11900 (WP_283279830.1, 212 aa)
  2 6,7-dimethyl-8-(1-D-ribityl)lumazine + H(+) = 5-amino-6-(D-ribitylamino)uracil + riboflavin
- RibF1, FAD synthase (COG0196; EC 2.7.7.2): QMG90_RS18115 (WP_283281034.1, 312 aa)
  FMN + ATP + H(+) = FAD + diphosphate
Not found in this genome: gch3 (COG2429), ArfB (COG1402), RibCA (COG1731), RifK (COG1339), RibL (COG0615)
